Organism: Laccaria amethystina LaAM-08-1. Proteins placed by automatic annotation (unreviewed entries).

Other members. Genes: K443DRAFT_129363 (A0A0C9X4I6)

Pathway: purine nucleoside salvage (purine metabolism) in Laccaria amethystina LaAM-08-1.
